# Bacterial chemotaxis - Geminocystis sp. NIES-3708
KEGG pathway gee02030
Organism: Geminocystis sp. NIES-3708 (Prokaryotes > Bacteria > Cyanobacteriota > Geminocystis)
The steps and any description are KEGG's general ones. This genome's genes are matched to them by orthology.
Class: Cellular Processes > Cell motility

Chemotaxis is the process by which cells sense chemical gradients in their environment and then move towards more favorable conditions. In chemotaxis, events at the receptors control autophosphorylation of the CheA histidine kinase, and the phosphohistidine is the substrate for the response regulator CheY, which catalyzes the transfer of the phosphoryl group to a conserved aspartate. The resulting CheY-P can interact with the switch mechanism in the motor. This interaction causes a change in behavior, such as in direction or speed of rotation of flagella.

[Interactions and regulation (reference wiring, genes placed by orthology)]
- GM3708_808 [cheA] activates GM3708_810 [cheB] by phosphorylation.

[Genes]
- GM3708_808: signal transduction histidine kinase CheA [K03407; EC 2.7.13.3]
- GM3708_812: positive regulator of CheA protein activity [K03408]
- GM3708_3249: chemotaxis protein [K03408]
- GM3708_810: chemotaxis response regulator protein-glutamate methylesterase CheB [K03412; EC 3.1.1.61, 3.5.1.44]
- GM3708_811: chemotaxis protein methyltransferase CheR [K00575; EC 2.1.1.80]
